Nitrate reduction (assimilation) in Cellulophaga algicola DSM 14237

Class: Nitrogen metabolism. Proteins placed by automatic annotation (unreviewed entries).

Other members. Genes: Celal_1364 (E6X8T3)
